Gluconeogenesis in Vreelandella salicampi

Class: Carbohydrate biosynthesis. Proteins placed by automatic annotation (unreviewed entries).

Member: pyruvate, water dikinase (EC 2.7.9.2). Genes: ppsA (HZS81_12265, A0A7Z0LM77)
  pyruvate + ATP + H2O = phosphoenolpyruvate + AMP + phosphate + 2 H(+) [RHEA:11364]
Member: glucose-6-phosphate isomerase (EC 5.3.1.9). Genes: pgi (HZS81_00790, A0A7Z0LI38), pgi (HZS81_04820, A0A7Z0RU45)
  alpha-D-glucose 6-phosphate = beta-D-fructose 6-phosphate [RHEA:11816]
Member: triose-phosphate isomerase (EC 5.3.1.1). Genes: tpiA (HZS81_06395, A0A7Z0LK41)
  D-glyceraldehyde 3-phosphate = dihydroxyacetone phosphate [RHEA:18585]
Member: phosphoenolpyruvate carboxykinase (ATP) (EC 4.1.1.49). Genes: pckA (HZS81_16590, A0A7Z0LNT4)
  oxaloacetate + ATP = phosphoenolpyruvate + ADP + CO2 [RHEA:18617]
